Glycogen biosynthesis in Botrytis fragariae

Class: Glycan biosynthesis. Proteins placed by automatic annotation (unreviewed entries).

Member: glycogen(starch) synthase (EC 2.4.1.11). Genes: Bfra_009409 (A0A8H6EFW5)
  [(1->4)-alpha-D-glucosyl](n) + UDP-alpha-D-glucose = [(1->4)-alpha-D-glucosyl](n+1) + UDP + H(+) [RHEA:18549]
Other members. Genes: Bfra_009390 (A0A8H6ANE4), Bfra_001974 (A0A8H6EMF8)
